A KEGG organism pathway
Organism: Pollicipes pollicipes (gooseneck barnacle) (Eukaryotes > Animals > other Arthropods > Crustaceans)
Genes are placed on KEGG's reference pathway by orthology. The organism may not use every step.

[Reaction sequence 1]
1) GTP => Formamidopyrimidine nucleoside triphosphate. GTP + H2O <=> Formamidopyrimidine nucleoside triphosphate (R00428, EC 3.5.4.16). Catalysed by GTP cyclohydrolase IA: Pu (119098747).
2) Formamidopyrimidine nucleoside triphosphate => 2,5-Diaminopyrimidine nucleoside triphosphate. Formamidopyrimidine nucleoside triphosphate + H2O <=> 2,5-Diaminopyrimidine nucleoside triphosphate + Formate (R05046, EC 3.5.4.16). Catalysed by GTP cyclohydrolase IA: Pu.
3) 2,5-Diaminopyrimidine nucleoside triphosphate <=> 2,5-Diamino-6-(5'-triphosphoryl-3',4'-trihydroxy-2'-oxopentyl)-amino-4-oxopyrimidine (R05048, EC 3.5.4.16). Catalysed by GTP cyclohydrolase IA: Pu.
4) 2,5-Diamino-6-(5'-triphosphoryl-3',4'-trihydroxy-2'-oxopentyl)-amino-4-oxopyrimidine => 7,8-Dihydroneopterin 3'-triphosphate. 7,8-Dihydroneopterin 3'-triphosphate + H2O <=> 2,5-Diamino-6-(5'-triphosphoryl-3',4'-trihydroxy-2'-oxopentyl)-amino-4-oxopyrimidine (R04639, EC 3.5.4.16). Catalysed by GTP cyclohydrolase IA: Pu.
5) 7,8-Dihydroneopterin 3'-triphosphate => 6-Pyruvoyltetrahydropterin. 7,8-Dihydroneopterin 3'-triphosphate <=> 6-Pyruvoyltetrahydropterin + Triphosphate (R04286, EC 4.2.3.12). Catalysed by 6-pyruvoyltetrahydropterin/6-carboxytetrahydropterin synthase: pr (119093202).
6) 6-Pyruvoyltetrahydropterin => Tetrahydrobiopterin. Tetrahydrobiopterin + 2 NADP+ <=> 6-Pyruvoyltetrahydropterin + 2 NADPH + 2 H+ (R08208, EC 1.1.1.153). Catalysed by sepiapterin reductase: 119093596.

[Reaction sequence 2]
1) GTP => (8S)-3',8-Cyclo-7,8-dihydroguanosine 5'-triphosphate. GTP + S-Adenosyl-L-methionine + Reduced acceptor <=> (8S)-3',8-Cyclo-7,8-dihydroguanosine 5'-triphosphate + 5'-Deoxyadenosine + L-Methionine + Acceptor (R09394, EC 4.1.99.22). Catalysed by GTP 3',8-cyclase / cyclic pyranopterin monophosphate synthase: 119102106, 119102153, 119102678.
2) (8S)-3',8-Cyclo-7,8-dihydroguanosine 5'-triphosphate => Precursor Z. (8S)-3',8-Cyclo-7,8-dihydroguanosine 5'-triphosphate + H2O <=> Precursor Z + Diphosphate (R11372, EC 4.6.1.17). Catalysed by GTP 3',8-cyclase / cyclic pyranopterin monophosphate synthase: 119102106, 119102153, 119102678.
3) Precursor Z => Molybdopterin. Precursor Z + 2 Thiocarboxy-[sulfur-carrier protein] <=> Molybdopterin + 2 Sulfur-carrier protein (R09395, EC 2.8.1.12). Catalysed by molybdopterin synthase catalytic subunit: Mocs2B (119093979).
4) Molybdopterin => Adenylated molybdopterin. ATP + Molybdopterin <=> Diphosphate + Adenylated molybdopterin (R09726, EC 2.7.7.75). Catalysed by gephyrin: 119091844, 119095902, 119108466.
5) Adenylated molybdopterin => Molybdoenzyme molybdenum cofactor. Adenylated molybdopterin + Molybdate <=> Molybdoenzyme molybdenum cofactor + AMP + H2O (R09735, EC 2.10.1.1). Catalysed by gephyrin: 119091844, 119095902, 119108466.

[Reaction sequence 3 (genes listed for only part of it)]
1) GTP => Formamidopyrimidine nucleoside triphosphate. Reaction R00428 (Pu), as in step 1 of reaction sequence 1.
2) Formamidopyrimidine nucleoside triphosphate => 2,5-Diaminopyrimidine nucleoside triphosphate. Reaction R05046 (Pu), as in step 2 of reaction sequence 1.
3) 2,5-Diaminopyrimidine nucleoside triphosphate => 2,5-Diamino-6-(5'-triphosphoryl-3',4'-trihydroxy-2'-oxopentyl)-amino-4-oxopyrimidine. Reaction R05048 (Pu), as in step 3 of reaction sequence 1.
4) 2,5-Diamino-6-(5'-triphosphoryl-3',4'-trihydroxy-2'-oxopentyl)-amino-4-oxopyrimidine => 7,8-Dihydroneopterin 3'-triphosphate. Reaction R04639 (Pu), as in step 4 of reaction sequence 1.
5) 7,8-Dihydroneopterin 3'-triphosphate => Dihydroneopterin phosphate. Reaction R04638. No gene is listed for this step.
6) Dihydroneopterin phosphate => 7,8-Dihydroneopterin. Reaction R04621. No gene is listed for this step.
Alternative to steps 5-6: 7,8-Dihydroneopterin 3'-triphosphate => 7,8-Dihydroneopterin. 7,8-Dihydroneopterin 3'-triphosphate + 3 H2O <=> 7,8-Dihydroneopterin + 3 Orthophosphate (R04620, EC 3.1.3.1). Catalysed by alkaline phosphatase: 119094965, 119096428, 119096429, 119099265, 119102909, 119102910, 119102911, 119102924, 119102925, 119103039, 119103040, 119103869, 119107321, 119109487, 119111028, 119111031, 119112867.
7) 7,8-Dihydroneopterin => 6-(Hydroxymethyl)-7,8-dihydropterin. Reaction R03504. No gene is listed for this step.
8) 6-(Hydroxymethyl)-7,8-dihydropterin => 6-Hydroxymethyl-7,8-dihydropterin diphosphate. Reaction R03503. No gene is listed for this step.
9) From the product of step 7: 6-(Hydroxymethyl)-7,8-dihydropterin => Dihydropteroate. Reaction R03066. No gene is listed for this step.
10) From the product of step 8: 6-Hydroxymethyl-7,8-dihydropterin diphosphate => Dihydropteroate. Reaction R03067. No gene is listed for this step.
11) Dihydropteroate => Dihydrofolate. ATP + Dihydropteroate + L-Glutamate <=> ADP + Orthophosphate + Dihydrofolate (R02237, EC 6.3.2.17). Catalysed by folylpolyglutamate synthase: 119103725.
12) Dihydrofolate <=> Tetrahydrofolate. Tetrahydrofolate + NAD+ <=> Dihydrofolate + NADH + H+ (R00936, EC 1.5.1.3). Catalysed by dihydrofolate reductase: 119103483, 119103498, 119103783. Alternatively: Tetrahydrofolate + NADP+ <=> Dihydrofolate + NADPH + H+ (R00939, EC 1.5.1.3). Catalysed by dihydrofolate reductase: 119103483, 119103498, 119103783.

[Further reactions]
7,8-Dihydroneopterin 3'-triphosphate => 6-Carboxy-5,6,7,8-tetrahydropterin. 7,8-Dihydroneopterin 3'-triphosphate + H2O <=> 6-Carboxy-5,6,7,8-tetrahydropterin + Acetaldehyde + Triphosphate (R09959, EC 4.1.2.50). Catalysed by 6-pyruvoyltetrahydropterin/6-carboxytetrahydropterin synthase: pr.
Dihydrofolate <=> Folate. Dihydrofolate + NAD+ <=> Folate + NADH + H+ (R02235, EC 1.5.1.3). Catalysed by dihydrofolate reductase: 119103483, 119103498, 119103783.
Folate => Tetrahydrofolate. Tetrahydrofolate + 2 NAD+ <=> Folate + 2 NADH + 2 H+ (R00937, EC 1.5.1.3). Catalysed by dihydrofolate reductase: 119103483, 119103498, 119103783.
Tetrahydrofolate <=> THF-L-glutamate. ATP + Tetrahydrofolate + L-Glutamate <=> ADP + Orthophosphate + THF-L-glutamate (R00942, EC 6.3.2.17). Catalysed by folylpolyglutamate synthase: 119103725.
Folate => Tetrahydrofolate. Tetrahydrofolate + 2 NADP+ <=> Folate + 2 NADPH + 2 H+ (R00940, EC 1.5.1.3). Catalysed by dihydrofolate reductase: 119103483, 119103498, 119103783.
Dihydrofolate <=> Folate. Dihydrofolate + NADP+ <=> Folate + NADPH + H+ (R02236, EC 1.5.1.3). Catalysed by dihydrofolate reductase: 119103483, 119103498, 119103783.
6-Pyruvoyltetrahydropterin => 6-Lactoyl-5,6,7,8-tetrahydropterin. 6-Lactoyl-5,6,7,8-tetrahydropterin + NADP+ <=> 6-Pyruvoyltetrahydropterin + NADPH + H+ (R04285, EC 1.1.1.21). Catalysed by aldehyde reductase: 119092944, 119092945, 119092948, 119109419.
6-Lactoyl-5,6,7,8-tetrahydropterin => Tetrahydrobiopterin. Tetrahydrobiopterin + NADP+ <=> 6-Lactoyl-5,6,7,8-tetrahydropterin + NADPH + H+ (R01813, EC 1.1.1.153). Catalysed by sepiapterin reductase: 119093596.
Tetrahydrobiopterin => 4a-Hydroxytetrahydrobiopterin. L-Phenylalanine + Tetrahydrobiopterin + Oxygen <=> L-Tyrosine + 4a-Hydroxytetrahydrobiopterin (R07211, EC 1.14.16.1). Catalysed by phenylalanine-4-hydroxylase: 119106973, 119106983.
4a-Hydroxytetrahydrobiopterin => Dihydrobiopterin. 4a-Hydroxytetrahydrobiopterin <=> Dihydrobiopterin + H2O (R04734, EC 4.2.1.96). Catalysed by 4a-hydroxytetrahydrobiopterin dehydratase: 119109226, 119111010, 119113457, 119114077.
Dihydrobiopterin <=> Tetrahydrobiopterin. Dihydrobiopterin + NADH + H+ <=> Tetrahydrobiopterin + NAD+ (R01793, EC 1.5.1.34). Catalysed by dihydropteridine reductase: 119089493, 119090621.
Tetrahydrobiopterin => 4a-Hydroxytetrahydrobiopterin. L-Tyrosine + Tetrahydrobiopterin + Oxygen <=> 3,4-Dihydroxy-L-phenylalanine + 4a-Hydroxytetrahydrobiopterin (R07212, EC 1.14.16.2). Catalysed by tyrosine 3-monooxygenase: ple (119091559).
Tetrahydrobiopterin => 4a-Hydroxytetrahydrobiopterin. L-Tryptophan + Tetrahydrobiopterin + Oxygen <=> 5-Hydroxy-L-tryptophan + 4a-Hydroxytetrahydrobiopterin (R07213, EC 1.14.16.4). Catalysed by tryptophan 5-monooxygenase: 119113741, 119113797, 119114133.
Dihydrobiopterin <=> Tetrahydrobiopterin. Dihydrobiopterin + NADPH + H+ <=> Tetrahydrobiopterin + NADP+ (R01794, EC 1.5.1.34). Catalysed by dihydropteridine reductase: 119089493, 119090621.
7,8-Dihydrobiopterin => Tetrahydrobiopterin. Tetrahydrobiopterin + NADP+ <=> 7,8-Dihydrobiopterin + NADPH + H+ (R11765, EC 1.5.1.3). Catalysed by dihydrofolate reductase: 119103483, 119103498, 119103783.
Sepiapterin => 7,8-Dihydrobiopterin. 7,8-Dihydrobiopterin + NADP+ <=> Sepiapterin + NADPH + H+ (R02975, EC 1.1.1.153). Catalysed by sepiapterin reductase: 119093596.
6-Pyruvoyltetrahydropterin => 6-(1'-Hydroxy-2'-oxopropyl)-tetrahydropterin. 6-(1'-Hydroxy-2'-oxopropyl)-tetrahydropterin + NADP+ <=> 6-Pyruvoyltetrahydropterin + NADPH + H+ (R11763, EC 1.1.1.153). Catalysed by sepiapterin reductase: 119093596.
6-(1'-Hydroxy-2'-oxopropyl)-tetrahydropterin => Tetrahydrobiopterin. Tetrahydrobiopterin + NADP+ <=> 6-(1'-Hydroxy-2'-oxopropyl)-tetrahydropterin + NADPH + H+ (R11764, EC 1.1.1.21). Catalysed by aldehyde reductase: 119092944, 119092945, 119092948, 119109419.
Molybdoenzyme molybdenum cofactor => Thio-molybdenum cofactor. Molybdoenzyme molybdenum cofactor + L-Cysteine + Reduced acceptor + H+ <=> Thio-molybdenum cofactor + L-Alanine + H2O + Acceptor (R11583, EC 2.8.1.9). Catalysed by molybdenum cofactor sulfurtransferase: mal (119103164).
THF-polyglutamate <=> THF-polyglutamate. ATP + THF-polyglutamate(n) + L-Glutamate <=> ADP + Orthophosphate + THF-polyglutamate(n+1) (R04241, EC 6.3.2.17). Catalysed by folylpolyglutamate synthase: 119103725.
THF-polyglutamate => Tetrahydrofolate. THF-polyglutamate + (n-1) H2O <=> Tetrahydrofolate + (n-1) L-Glutamate (R04242, EC 3.4.19.9). Catalysed by gamma-glutamyl hydrolase: 119094373, 119095513, 119101555, 119101557.

This pathway is Folate biosynthesis - Pollicipes pollicipes (gooseneck barnacle).
KEGG pathway ppoi00790
Class: Metabolism > Metabolism of cofactors and vitamins

[Modules complete in this genome]
Tetrahydrobiopterin biosynthesis, GTP => BH4 (M00842)
Molybdenum cofactor biosynthesis, GTP => molybdenum cofactor (M00880)
